SRR22360834_bin.10 (ParkinsonLab/Chicken_microbiome): pyruvate fermentation to isobutanol (engineered)
Organism: Candidatus Heritagella intestinalis
21 reactions and 4 genes.

1. Ethanol:NAD+ oxidoreductase, EC 1.1.1.1
   NAD + Ethanol ⇌ H+ + NADH + Acetaldehyde  (cytosol)
   Genes: k141_36751_2052_907

2. Glycerol:NAD+ oxidoreductase, EC 1.1.1.1
   NAD + Glycerol ⇌ H+ + NADH + D-Glyceraldehyde  (cytosol)
   Genes: k141_36751_2052_907 or k141_68007_2405_3241

3. 2,3-Dihydroxy-3-methylbutanoate hydro-lyase, EC 4.2.1.9
   2,3-Dihydroxy-isovalerate → H2O + 3-Methyl-2-oxobutanoate  (cytosol)
   Genes: k141_42243_1245_2909

4. Retinol:NAD+ oxidoreductase, EC 1.1.1.1
   NAD + Retinol ⇌ H+ + NADH + Retinal  (cytosol)
   Genes: k141_36751_2052_907

5. Propane-1,3-diol:NAD+ 1-oxidoreductase, EC 1.1.1.202
   H+ + NADH + Propanal ⇌ NAD + Optal  (cytosol)
   Genes: k141_36751_2037_904

6. Phenylethylalcohol:NAD+ oxidoreductase, EC 1.1.1.1
   NAD + 2-phenylethanol ⇌ H+ + NADH + alpha-Tolualdehyde  (cytosol)
   Genes: k141_36751_2052_907

7. 4-Hydroxyphenylethanol:NAD+ oxidoreductase, EC 1.1.1.1
   NAD + Tyrosol ⇌ H+ + NADH + 4-Hydroxyphenylacetaldehyde  (cytosol)
   Genes: k141_36751_2052_907

8. rxn03282, EC 1.1.1.1
   NAD + 5beta-Cholestane-3alpha,7alpha,26-triol ⇌ H+ + NADH + 3alpha,7alpha-Dihydroxy-5beta-cholestan-26-al  (cytosol)
   Genes: k141_36751_2052_907

9. 3,4-Dihydroxyphenylethyleneglycol:NAD+ oxidoreductase, EC 1.1.1.1
   NAD + 3,4-Dihydroxyphenylethyleneglycol ⇌ H+ + NADH + 3,4-Dihydroxymandelaldehyde  (cytosol)
   Genes: k141_36751_2052_907

10. (R)-2,3-Dihydroxy-3-methylpentanoate hydro-lyase, EC 4.2.1.9
   2,3-Dihydroxy-3-methylvalerate → H2O + 3MOP  (cytosol)
   Genes: k141_42243_1245_2909

11. 3-Methylbutanol:NAD(P) oxidoreductase, EC 1.1.1.1
   NAD + Isoamyl alcohol ⇌ H+ + NADH + 3-Methylbutanal  (cytosol)
   Genes: k141_36751_2052_907

12. 1-hydroxymethylnaphthalene:NAD+ oxidoreductase, EC 1.1.1.1
   NAD + 1-Naphthalenemethanol ⇌ H+ + NADH + 1-Naphthaldehyde  (cytosol)
   Genes: k141_36751_2052_907

13. (2-naphthyl)methanol:NAD+ oxidoreductase, EC 1.1.1.1
   NAD + (2-Naphthyl)methanol ⇌ H+ + NADH + 2-Naphthaldehyde  (cytosol)
   Genes: k141_36751_2052_907

14. Trichloroethanol:NAD+ oxidoreductase, EC 1.1.1.1
   H+ + NADH + Chloral hydrate → H2O + NAD + Trichloroethanol  (cytosol)
   Genes: k141_36751_2052_907

15. dihydroxy-acid dehydratase (2,3-dihydroxy-3-methylpentanoate), EC 4.2.1.9
   2,3-Dihydroxy-3-methylvalerate → H2O + (R)-2-Oxo-3-methylpentanoate  (cytosol)
   Genes: k141_42243_1245_2909

16. alcophosphamide:NAD+ oxidoreductase, EC 1.1.1.1
   H+ + NADH + Aldophosphamide ⇌ NAD + Alcophosphamide  (cytosol)
   Genes: k141_36751_2052_907

17. 2-phenyl-1,3-propanediol monocarbamate:NAD+ oxidoreductase, EC 1.1.1.1
   NAD + 2-Phenyl-1,3-propanediol monocarbamate ⇌ H+ + NADH + 3-Carbamoyl-2-phenylpropionaldehyde  (cytosol)
   Genes: k141_36751_2052_907

18. 4-hydroxy-5-phenyltetrahydro-1,3-oxazin-2-one:NAD+ oxidoreductase, EC 1.1.1.1
   NAD + 4-Hydroxy-5-phenyltetrahydro-1,3-oxazin-2-one ⇌ H+ + NADH + 5-Phenyl-1,3-oxazinane-2,4-dione  (cytosol)
   Genes: k141_36751_2052_907

19. trans-3-Chloro-2-propene-1-ol:NAD+ oxidoreductase, EC 1.1.1.1
   NAD + trans-3-Chloro-2-propene-1-ol ⇌ H+ + NADH + 3-Chloroallyl aldehyde  (cytosol)
   Genes: k141_36751_2052_907

20. cis-3-Chloro-2-propene-1-ol:NAD+ oxidoreductase, EC 1.1.1.1
   NAD + cis-3-Chloro-2-propene-1-ol ⇌ H+ + NADH + cis-3-Chloroallyl aldehyde  (cytosol)
   Genes: k141_36751_2052_907

21. (R)-2,3-Dihydroxy-3-methylbutanoate hydro-lyase, EC 4.2.1.9
   (2R)-2,3-dihydroxy-3-methylbutanoate → H2O + 3-Methyl-2-oxobutanoate  (cytosol)
   Genes: k141_42243_1245_2909

Genes: k141_36751_2052_907, k141_68007_2405_3241, k141_42243_1245_2909, k141_36751_2037_904